Riboflavin biosynthesis in Bradyrhizobium manausense

Class: Cofactor biosynthesis. Proteins placed by automatic annotation (unreviewed entries).

Sub-pathway: 2-hydroxy-3-oxobutyl phosphate from D-ribulose 5-phosphate
Step 1 of 1: 3,4-dihydroxy-2-butanone-4-phosphate synthase (EC 4.1.99.12). Genes: AOQ71_28570 (A0A0R3DDU1), AOQ71_07655 (A0A0R3E5Y4)
  D-ribulose 5-phosphate = (2S)-2-hydroxy-3-oxobutyl phosphate + formate + H(+) [RHEA:18457]

Sub-pathway: 5-amino-6-(D-ribitylamino)uracil from GTP
Step 2 of 4: diaminohydroxyphosphoribosylaminopyrimidine deaminase (EC 3.5.4.26); 5-amino-6-(5-phosphoribosylamino)uracil reductase (EC 1.1.1.193). Genes: AOQ71_33800 (A0A0R3D1B0)
  2,5-diamino-6-hydroxy-4-(5-phosphoribosylamino)-pyrimidine + H2O + H(+) = 5-amino-6-(5-phospho-D-ribosylamino)uracil + NH4(+) [RHEA:21868]
  5-amino-6-(5-phospho-D-ribitylamino)uracil + NADP(+) = 5-amino-6-(5-phospho-D-ribosylamino)uracil + NADPH + H(+) [RHEA:17845]

Sub-pathway: riboflavin from 2-hydroxy-3-oxobutyl phosphate and 5-amino-6-(D-ribitylamino)uracil
Step 1 of 2: 6,7-dimethyl-8-ribityllumazine synthase (EC 2.5.1.78). Genes: ribH (AOQ71_33790, A0A0R3D1C8), ribH (AOQ71_03320, A0A0R3E566)
  (2S)-2-hydroxy-3-oxobutyl phosphate + 5-amino-6-(D-ribitylamino)uracil = 6,7-dimethyl-8-(1-D-ribityl)lumazine + phosphate + 2 H2O + H(+) [RHEA:26152]

Not placed at a step:
Other members. Genes: AOQ71_09105 (A0A0R3E092)
